A KEGG organism pathway
Organism: Gordonia amarae (Prokaryotes > Bacteria > Actinomycetota > Gordonia)
Derived from the reference map by orthology, which does not show that the pathway is active here.
Only part of this genome's gene assignments is listed here.

## Reactions
Dolichyl phosphate D-mannose + [Protein]-L-serine <=> Dolichyl phosphate + G13027 (R07620, EC 2.4.1.109). Catalysed by dolichyl-phosphate-mannose-protein mannosyltransferase: GII34_06535.

Name of this pathway: Other types of O-glycan biosynthesis - Gordonia amarae
KEGG pathway gam00514
Class: Metabolism > Glycan biosynthesis and metabolism

O-linked glycosylation is the attachment of monosaccharides to the hydroxyl groups of amino acids, mostly serine and threonine, and is found in eukaryotes, archaea and bacteria. O-glycans exhibit diverse types of modifications where the innermost monosaccharide is N-acetylgalactosamine (map00512), mannose in mammals (map00515), and others (this map) including N-acetylglucosamine, fucose, glucose, galactose, mannose in yeast and arabinose in plants.
